Heparan sulfate biosynthesis in Amphibalanus amphitrite

Class: Glycan metabolism. Proteins placed by automatic annotation (unreviewed entries).

Member: protein xylosyltransferase (EC 2.4.2.26). Genes: oxt_0 (FJT64_012551, A0A6A4VFI2), XYLT1_1 (FJT64_012544, A0A6A4VI47), oxt_3 (FJT64_027965, A0A6A4W1W7), oxt_1 (FJT64_025262, A0A6A4WL99)
  L-seryl-[protein] + UDP-alpha-D-xylose = 3-O-(beta-D-xylosyl)-L-seryl-[protein] + UDP + H(+) [RHEA:50192]
Other members. Genes: sfl (FJT64_018276, A0A6A4WVH6)
